Solute transport > primary active transport > P-type ATPase superfamily > P1 family
Setaria viridis, MapMan bin assignment (PLAZA 5.0)

Identifier: 24.1.2.1
Parent bin: Solute transport > primary active transport > P-type ATPase superfamily
Child terms with annotated genes: Solute transport > primary active transport > P-type ATPase superfamily > P1 family > P1B-type heavy metal cation-transporting ATPase (HMA) (12)

Solute transport > primary active transport > P-type ATPase superfamily > P1 family > P1B-type heavy metal cation-transporting ATPase (HMA) (12):
- LOC117859513 (copper-transporting ATPase PAA1, chloroplastic)
- LOC117864387 (copper-transporting ATPase HMA5)
- LOC117835987 (copper-transporting ATPase PAA2, chloroplastic)
- LOC117842387 (cadmium/zinc-transporting ATPase HMA3)
- LOC117846231 (cadmium/zinc-transporting ATPase HMA3)
- LOC117852718 (copper-transporting ATPase HMA4)
- Sevir.9G038966
- LOC117852788 (cation-transporting ATPase HMA5)
- LOC117852294 (cadmium/zinc-transporting ATPase HMA2)
- LOC117850803 (cation-transporting ATPase HMA5)
- LOC117863572 (copper-transporting ATPase HMA5)
- LOC117852964 (probable cadmium/zinc-transporting ATPase HMA1, chloroplastic)
